# Teichoic acid biosynthesis - Polynucleobacter sp. SHI2
KEGG pathway poly00552
Organism: Polynucleobacter sp. SHI2 (Prokaryotes > Bacteria > Betaproteobacteria > Polynucleobacter)
Derived from the reference map by orthology, which does not show that the pathway is active here.
Class: Metabolism > Glycan biosynthesis and metabolism

Teichoic acids (TAs) are a class of cell surface glycopolymers found in the cell wall of Gram-positive bacteria. They are anionic polymers consisting of glycerol phosphate (GroP) or ribitol phosphate (RboP) repeat units linked by phosphodiester bonds. There are two types of teichoic acids: wall teichoic acid (WTA), which is attached to peptidoglycan by a disaccharide linkage unit, and lipoteichoic acid (LTA), which is attached to the plasma membrane by the Glc-DAG anchor. The repat units of both WTA and LTA may further be modified by glycosyl residues and/or D-alanine esters, generating structural variations.

## Reactions
  di-trans,poly-cis-Undecaprenyl diphosphate => di-trans,poly-cis-Undecaprenyl phosphate. di-trans,poly-cis-Undecaprenyl diphosphate + H2O <=> di-trans,poly-cis-Undecaprenyl phosphate + Orthophosphate (R05627, EC 3.6.1.27). Catalysed by undecaprenyl-diphosphatase: uppP2 (PSHI2_03130).
